# Cell wall organisation > cutin and suberin > cutin polyester biosynthesis > lysophospholipase (BDG)

Organism: Acer truncatum
Source: MapMan bin assignment (PLAZA 5.0)

Genes assigned to this bin (2):
- Atru.chr9.1869
- Atru.chr2.1562

Identifier: 21.9.5.1
Parent bin: Cell wall organisation > cutin and suberin > cutin polyester biosynthesis
